A KEGG organism pathway
Organism: Streptomyces huasconensis (Prokaryotes > Bacteria > Actinomycetota > Streptomyces)
Derived from the reference map by orthology, which does not show that the pathway is active here.

## Reactions
- 2-Hydroxy-5-methyl-1-naphthoate => 2,7-Dihydroxy-5-methyl-1-naphthoate. 2-Hydroxy-5-methyl-1-naphthoate + 2 Reduced ferredoxin + 2 H+ + Oxygen <=> 2,7-Dihydroxy-5-methyl-1-naphthoate + 2 Oxidized ferredoxin + H2O (R10796, EC 1.14.15.31). Catalysed by 2-hydroxy-5-methyl-1-naphthoate 7-hydroxylase: J2N69_03375, J2N69_15875.
- (S)-beta-Tyrosyl-[pcp] => (S)-3-Chloro-beta-tyrosyl-[pcp]. (S)-beta-Tyrosyl-[pcp] + FADH2 + Cl- + Oxygen + H+ <=> (S)-3-Chloro-beta-tyrosyl-[pcp] + FAD + 2 H2O (R11368, EC 1.14.19.-). Catalysed by flavin reductase: J2N69_31125.
- (R)-2-Aza-beta-tyrosyl-[pcp] => (R)-2-Aza-3-chloro-beta-tyrosyl-[pcp]. (R)-2-Aza-beta-tyrosyl-[pcp] + FADH2 + Cl- + Oxygen + H+ <=> (R)-2-Aza-3-chloro-beta-tyrosyl-[pcp] + FAD + 2 H2O (R11393, EC 1.14.19.-). Catalysed by flavin reductase: J2N69_31125.
- NDP-2-amino-4-oxo-2,6-dideoxy-D-galactose <=> NDP-2-amino-2,6-dideoxy-D-galactose (R11433). Catalysed by NDP-hexose 4-ketoreductase: J2N69_24515, J2N69_28820, J2N69_29320.

Name of this pathway: Biosynthesis of enediyne antibiotics - Streptomyces huasconensis
KEGG pathway shk01059
Class: Metabolism > Metabolism of terpenoids and polyketides

Enediyne natural products are potent antitumor antibiotics produced by a variety of Actinomycetes. Enediyne has a unique structure consisting of three building blocks: aromatic, sugar and enediyne core. The enediyne core contains two acetylenic groups conjugated to a double bond in a 9- or 10-membered ring, and it is synthesized by an iterative type I polyketide synthase and other tailoring proteins. The 10-membered enediyne such as calicheamicin also contains an allylic trisulfide group, which acts as a trigger for diradical formation. This diagram shows the biosynthesis of C-1027, maduropeptin, neocarzinostatin, kedarcidin and calicheamicin. Some aromatic moieties are synthesized via iterative type I polyketide synthases, and others are derived from chorismate and aromatic amino acids such as tyrosine and azatyrosine. Finally, the aromatic and sugar building blocks are attached to the enediyne core by acyltransferases, condensation enzymes and glucosyltransferases.
